Pathway: Carbapenem biosynthesis - Shinella zoogloeoides
KEGG pathway szo00332
Organism: Shinella zoogloeoides (Prokaryotes > Bacteria > Alphaproteobacteria > Shinella)
Genes are placed on KEGG's reference pathway by orthology. The organism may not use every step.
Class: Metabolism > Biosynthesis of other secondary metabolites

[Reactions]
L-Glutamate => L-Glutamyl 5-phosphate. ATP + L-Glutamate <=> ADP + L-Glutamyl 5-phosphate (R00239, EC 2.7.2.11). Catalysed by glutamate 5-kinase: proB (K8M09_17075).
L-Glutamyl 5-phosphate => L-Glutamate 5-semialdehyde. L-Glutamate 5-semialdehyde + Orthophosphate + NADP+ <=> L-Glutamyl 5-phosphate + NADPH + H+ (R03313, EC 1.2.1.41). Catalysed by glutamate-5-semialdehyde dehydrogenase: K8M09_17080.
